Organism: Micromonas commoda
Source: MapMan bin assignment (PLAZA 5.0)

Genes assigned to this bin (1):
- MCO02G229

MapMan bin: Protein biosynthesis > ribosome biogenesis > small ribosomal subunit (SSU) > SSU proteome > component RPS19
Identifier: 17.1.3.1.21
Parent bin: Protein biosynthesis > ribosome biogenesis > small ribosomal subunit (SSU) > SSU proteome
